A KEGG organism pathway
Organism: Bifidobacterium pseudocatenulatum (Prokaryotes > Bacteria > Actinomycetota > Bifidobacterium)
The steps and any description are KEGG's general ones. This genome's genes are matched to them by orthology.

[Reaction sequence 1 (genes listed for only part of it)]
1. L-Aspartate => 4-Phospho-L-aspartate. ATP + L-Aspartate <=> ADP + 4-Phospho-L-aspartate (R00480, EC 2.7.2.4). Catalysed by aspartate kinase: BBPC_0149.
2. 4-Phospho-L-aspartate => L-Aspartate 4-semialdehyde. L-Aspartate 4-semialdehyde + Orthophosphate + NADP+ <=> 4-Phospho-L-aspartate + NADPH + H+ (R02291, EC 1.2.1.11). Catalysed by aspartate-semialdehyde dehydrogenase: BBPC_0151.
3. L-Aspartate 4-semialdehyde <=> L-Homoserine. L-Homoserine + NAD+ <=> L-Aspartate 4-semialdehyde + NADH + H+ (R01773, EC 1.1.1.3). Catalysed by homoserine dehydrogenase: BBPC_1568. Alternatively: L-Homoserine + NADP+ <=> L-Aspartate 4-semialdehyde + NADPH + H+ (R01775, EC 1.1.1.3). Catalysed by homoserine dehydrogenase: BBPC_1568.
4. L-Homoserine <=> O-Succinyl-L-homoserine. Succinyl-CoA + L-Homoserine <=> CoA + O-Succinyl-L-homoserine (R01777, EC 2.3.1.46). Catalysed by homoserine O-succinyltransferase/O-acetyltransferase: BBPC_1587.
5. O-Succinyl-L-homoserine => L-Cystathionine. O-Succinyl-L-homoserine + L-Cysteine <=> L-Cystathionine + Succinate (R03260, EC 2.5.1.48). Catalysed by cystathionine gamma-synthase: BBPC_0530.
6. From the product of step 3: L-Homoserine => O-Phospho-L-homoserine. ATP + L-Homoserine <=> ADP + O-Phospho-L-homoserine (R01771, EC 2.7.1.39). Catalysed by homoserine kinase: BBPC_1567.
7. O-Phospho-L-homoserine => L-Cystathionine. Reaction R13363. No gene is listed for this step.
8. L-Cystathionine => L-Homocysteine. L-Cystathionine + H2O <=> L-Homocysteine + Ammonia + Pyruvate (R01286, EC 4.4.1.13). Catalysed by cysteine-S-conjugate beta-lyase: BBPC_0709, BBPC_1354.
9. L-Homocysteine => L-Methionine. 5-Methyltetrahydropteroyltri-L-glutamate + L-Homocysteine <=> Tetrahydropteroyltri-L-glutamate + L-Methionine (R04405, EC 2.1.1.14). Catalysed by 5-methyltetrahydropteroyltriglutamate--homocysteine methyltransferase: BBPC_0858.

[Reaction sequence 2 (genes listed for only part of it)]
1. L-Methionine => S-Adenosyl-L-methionine. Orthophosphate + Diphosphate + S-Adenosyl-L-methionine <=> ATP + L-Methionine + H2O (R00177, EC 2.5.1.6). Catalysed by S-adenosylmethionine synthetase: BBPC_0594.
2. S-Adenosyl-L-methionine => S-Adenosyl-L-homocysteine. Reaction R10404. No gene is listed for this step.
3. S-Adenosyl-L-homocysteine => S-Ribosyl-L-homocysteine. S-Adenosyl-L-homocysteine + H2O <=> S-Ribosyl-L-homocysteine + Adenine (R00194, EC 3.2.2.9). Catalysed by adenosylhomocysteine nucleosidase: BBPC_0285.
4. S-Ribosyl-L-homocysteine => L-Homocysteine. S-Ribosyl-L-homocysteine <=> (S)-4,5-Dihydroxypentane-2,3-dione + L-Homocysteine (R01291, EC 4.4.1.21). Catalysed by S-ribosylhomocysteine lyase: BBPC_0533.
5. L-Homocysteine => L-Cystathionine. Reaction R10305. No gene is listed for this step.
6. L-Cystathionine <=> L-Cysteine. Reaction R01001. No gene is listed for this step.

[Further reactions]
  5'-Methylthioadenosine => 5-Methylthio-D-ribose. 5'-Methylthioadenosine + H2O <=> Adenine + 5-Methylthio-D-ribose (R01401, EC 3.2.2.9). Catalysed by adenosylhomocysteine nucleosidase: BBPC_0285.
  5'-Methylthioadenosine => S-Methyl-5-thio-D-ribose 1-phosphate. 5'-Methylthioadenosine + Orthophosphate <=> Adenine + S-Methyl-5-thio-D-ribose 1-phosphate (R01402, EC 2.4.2.28). Catalysed by purine-nucleoside/S-methyl-5'-thioadenosine phosphorylase / adenosine deaminase: BBPC_0278.
  4-Methylthio-2-oxobutanoic acid <=> L-Methionine. L-Glutamine + 4-Methylthio-2-oxobutanoic acid <=> 2-Oxoglutaramate + L-Methionine (R12507, EC 2.6.1.117). Catalysed by L-glutamine---4-(methylsulfanyl)-2-oxobutanoate aminotransferase: BBPC_0551.
  L-Serine + L-Homocysteine => L-Cystathionine. L-Serine + L-Homocysteine <=> L-Cystathionine + H2O (R01290, EC 4.2.1.22). Catalysed by cystathionine beta-synthase: BBPC_0529.
  Methanethiol => L-Methionine. O-Acetyl-L-homoserine + Methanethiol <=> L-Methionine + Acetate (R00651, EC 2.5.1.49). Catalysed by O-acetylhomoserine (thiol)-lyase: BBPC_0465, BBPC_0667.
  L-Homoserine => O-Acetyl-L-homoserine. Acetyl-CoA + L-Homoserine <=> CoA + O-Acetyl-L-homoserine (R01776, EC 2.3.1.31). Catalysed by homoserine O-succinyltransferase/O-acetyltransferase: BBPC_1587.
  O-Acetyl-L-homoserine => L-Homocysteine. O-Acetyl-L-homoserine + Hydrogen sulfide <=> L-Homocysteine + Acetate (R01287, EC 2.5.1.49). Catalysed by O-acetylhomoserine (thiol)-lyase: BBPC_0465, BBPC_0667.
  O-Acetyl-L-homoserine => L-Homocysteine. O-Acetyl-L-homoserine + Thiosulfate + Thioredoxin + H+ <=> L-Homocysteine + Sulfite + Thioredoxin disulfide + Acetate (R02026). Catalysed by cystathionine gamma-synthase: BBPC_0530; O-acetylhomoserine (thiol)-lyase: BBPC_0465, BBPC_0667.
  O-Acetyl-L-homoserine => L-Cystathionine. O-Acetyl-L-homoserine + L-Cysteine <=> L-Cystathionine + Acetate (R03217, EC 2.5.1.48). Catalysed by cystathionine gamma-synthase: BBPC_0530.
  O-Succinyl-L-homoserine => 2-Oxobutanoate. O-Succinyl-L-homoserine + H2O <=> 2-Oxobutanoate + Succinate + Ammonia (R00999, EC 2.5.1.48). Catalysed by cystathionine gamma-synthase: BBPC_0530.
  2-Oxobutanoate <=> (S)-2-Aminobutanoate. (S)-2-Aminobutanoate + 2-Oxoglutarate <=> 2-Oxobutanoate + L-Glutamate (R10991, EC 2.6.1.42). Catalysed by branched-chain amino acid aminotransferase: BBPC_0842.
  (S)-2-Aminobutanoate => gamma-L-Glutamyl-L-2-aminobutyrate. ATP + L-Glutamate + (S)-2-Aminobutanoate <=> ADP + Orthophosphate + gamma-L-Glutamyl-L-2-aminobutyrate (R10993, EC 6.3.2.2). Catalysed by glutamate---cysteine ligase: BBPC_1392.
  O-Succinyl-L-homoserine => L-Homocysteine. O-Succinyl-L-homoserine + Hydrogen sulfide <=> L-Homocysteine + Succinate (R01288, EC 2.5.1.48). Catalysed by cystathionine gamma-synthase: BBPC_0530.
  L-Cysteine <=> Pyruvate. L-Cysteine + H2O <=> Hydrogen sulfide + Pyruvate + Ammonia (R00782, EC 4.4.1.13). Catalysed by cysteine-S-conjugate beta-lyase: BBPC_0709, BBPC_1354.
  3-Sulfino-L-alanine => 3-Sulfinylpyruvate. 3-Sulfino-L-alanine + 2-Oxoglutarate <=> 3-Sulfinylpyruvate + L-Glutamate (R02619, EC 2.6.1.1). Catalysed by aspartate aminotransferase: BBPC_0257; aspartate aminotransferase: BBPC_0206.
  Mercaptopyruvate => 3-Mercaptolactate. 3-Mercaptolactate + NAD+ <=> Mercaptopyruvate + NADH + H+ (R03104, EC 1.1.1.27). Catalysed by L-lactate dehydrogenase: BBPC_0011, BBPC_1284.
  L-Cysteine <=> Mercaptopyruvate. L-Cysteine + 2-Oxoglutarate <=> Mercaptopyruvate + Glutamate (R00896, EC 2.6.1.1). Catalysed by aspartate aminotransferase: BBPC_0257; aspartate aminotransferase: BBPC_0206.
  L-Cysteate <=> 3-Sulfopyruvate. L-Cysteate + 2-Oxoglutarate <=> 3-Sulfopyruvate + L-Glutamate (R02433, EC 2.6.1.1). Catalysed by aspartate aminotransferase: BBPC_0257; aspartate aminotransferase: BBPC_0206.
  L-Cystine => Thiocysteine. L-Cystine + H2O <=> Pyruvate + Ammonia + Thiocysteine (R02408, EC 4.4.1.13). Catalysed by cysteine-S-conjugate beta-lyase: BBPC_0709, BBPC_1354.
  L-Serine => Dehydroalanine. L-Serine <=> Dehydroalanine + H2O (R00590, EC 4.3.1.17). Catalysed by L-serine dehydratase: BBPC_0730.
  O-Phospho-L-serine <=> 3-Phosphonooxypyruvate. O-Phospho-L-serine + 2-Oxoglutarate <=> 3-Phosphonooxypyruvate + L-Glutamate (R04173, EC 2.6.1.52). Catalysed by phosphoserine aminotransferase: BBPC_0410.
  3-Phosphonooxypyruvate <=> 3-Phospho-D-glycerate. 3-Phospho-D-glycerate + NAD+ <=> 3-Phosphonooxypyruvate + NADH + H+ (R01513, EC 1.1.1.95). Catalysed by D-3-phosphoglycerate dehydrogenase / 2-oxoglutarate reductase: BBPC_1279.

[Compounds on the reference map, across all species]
S-Adenosyl-L-methionine; S-Adenosyl-L-homocysteine; Pyruvate; L-Alanine; L-Aspartate; Glutathione; Sulfate; L-Serine; L-Methionine; Sulfite; L-Cysteine; 2-Oxobutanoate; L-Homocysteine; 5'-Methylthioadenosine; 3-Phospho-D-glycerate; L-Homoserine; Hydrogen sulfide; Methanethiol; L-Aspartate 4-semialdehyde; L-Cystine; L-Cysteate; 3-Sulfino-L-alanine; D-Cysteine; Mercaptopyruvate; O-Acetyl-L-serine; O-Phospho-L-serine; O-Acetyl-L-homoserine; O-Phospho-L-homoserine; O-Succinyl-L-homoserine; S-Adenosylmethioninamine; 4-Methylthio-2-oxobutanoic acid; 1-Aminocyclopropane-1-carboxylate; L-Homocystine; Thiocysteine; Dehydroalanine; L-Cystathionine; (S)-2-Aminobutanoate; L-Methionine S-oxide; 4-Phospho-L-aspartate; 5-Methylthio-D-ribose; N-Formylmethionine; 3-Phosphonooxypyruvate; S-Inosyl-L-homocysteine; S-Ribosyl-L-homocysteine; S-Methyl-5-thio-D-ribose 1-phosphate; S-Methyl-5-thio-D-ribulose 1-phosphate; Nicotianamine; Aminoacyl-L-methionine; S-Glutathionyl-L-cysteine; 3-Sulfinylpyruvate; 3-Sulfopyruvate; 3-Mercaptolactate; S-Sulfo-L-cysteine; Ethylene; 3-(Methylthio)propanoate; Sulfur dioxide; 1-Deoxy-D-xylulose 5-phosphate; HSO3-; (S)-3-Sulfolactate; (2R)-3-Sulfolactate; 1,2-Dihydroxy-5-(methylthio)pent-1-en-3-one; 2,3-Diketo-5-methylthiopentyl-1-phosphate; 2-Hydroxy-3-keto-5-methylthiopentenyl-1-phosphate; N-Acyl-L-homoserine lactone; 5'-S-Methyl-5'-thioinosine; gamma-L-Glutamyl-L-2-aminobutyrate; Ophthalmate; S-Methyl-1-thio-D-xylulose 5-phosphate

Name of this pathway: Cysteine and methionine metabolism - Bifidobacterium pseudocatenulatum
KEGG pathway bpsc00270
Class: Metabolism > Amino acid metabolism

Cysteine and methionine are sulfur-containing amino acids. Cysteine is synthesized from serine through different pathways in different organism groups. In bacteria and plants, cysteine is converted from serine (via acetylserine) by transfer of hydrogen sulfide. In animals, methionine-derived homocysteine is used as sulfur source and its condensation product with serine (cystathionine) is converted to cysteine. Cysteine is metabolized to pyruvate in multiple routes. Methionine is an essential amino acid, which animals cannot synthesize. In bacteria and plants, methionine is synthesized from aspartate. S-Adenosylmethionine (SAM), synthesized from methionine and ATP, is a methyl group donor in many important transfer reactions including DNA methylation for regulation of gene expression. SAM may also be used to regenerate methionine in the methionine salvage pathway.

[Modules complete in this genome]
  Methionine biosynthesis, aspartate => homoserine => methionine (M00017)

[Related pathways]
  Glycolysis / Gluconeogenesis; Alanine, aspartate and glutamate metabolism; Glycine, serine and threonine metabolism; Valine, leucine and isoleucine biosynthesis; Taurine and hypotaurine metabolism; Glutathione metabolism; Pyruvate metabolism; Propanoate metabolism; Pantothenate and CoA biosynthesis; Terpenoid backbone biosynthesis; Sulfur metabolism
